LPS lipid A biosynthesis in Jiangella rhizosphaerae

Class: Bacterial outer membrane biogenesis. Proteins placed by automatic annotation (unreviewed entries).

Member: UDP-N-acetylglucosamine diphosphorylase (EC 2.7.7.23); glucosamine-1-phosphate N-acetyltransferase (EC 2.3.1.157). Genes: glmU (DY240_17725, A0A418KNE6)
  N-acetyl-alpha-D-glucosamine 1-phosphate + UTP + H(+) = UDP-N-acetyl-alpha-D-glucosamine + diphosphate [RHEA:13509]
  alpha-D-glucosamine 1-phosphate + acetyl-CoA = N-acetyl-alpha-D-glucosamine 1-phosphate + CoA + H(+) [RHEA:13725]
